UDP-alpha-D-glucuronate biosynthesis in Haloferax marinum

Class: Nucleotide-sugar biosynthesis. Proteins placed by automatic annotation (unreviewed entries).

Sub-pathway: UDP-alpha-D-glucuronate from UDP-alpha-D-glucose
Step 1 of 1: UDP-glucose 6-dehydrogenase (EC 1.1.1.22). Genes: GJR99_01490 (A0A6A8G298), GJR99_11965 (A0A6A8G882)
  UDP-alpha-D-glucose + 2 NAD(+) + H2O = UDP-alpha-D-glucuronate + 2 NADH + 3 H(+) [RHEA:23596]
